A KEGG organism pathway
Organism: Rubrobacter radiotolerans (Prokaryotes > Bacteria > Actinomycetota > Rubrobacter)
The steps and any description are KEGG's general ones. This genome's genes are matched to them by orthology.

## Reaction sequence 1
1. Oxaloacetate + Acetyl-CoA <=> Citrate. Citrate + CoA <=> Acetyl-CoA + H2O + Oxaloacetate (R00351, EC 2.3.3.1). Catalysed by citrate synthase: RradSPS_1617.
2. Citrate <=> Isocitrate. Citrate <=> cis-Aconitate + H2O (R01325, EC 4.2.1.3). Catalysed by aconitate hydratase: RradSPS_2228. Then: Isocitrate <=> cis-Aconitate + H2O (R01900, EC 4.2.1.3). Catalysed by aconitate hydratase: RradSPS_2228. Alternatively: Citrate <=> Isocitrate (R01324, EC 4.2.1.3). Catalysed by aconitate hydratase: RradSPS_2228.
3. Isocitrate <=> 2-Oxoglutarate. Isocitrate + NAD+ <=> 2-Oxoglutarate + CO2 + NADH + H+ (R00709, EC 1.1.1.41). Catalysed by isocitrate dehydrogenase (NAD+): RradSPS_1271, RradSPS_1858.

## Reaction sequence 2
1. Pyruvate + Thiamin diphosphate => 2-(alpha-Hydroxyethyl)thiamine diphosphate. Pyruvate + Thiamin diphosphate <=> 2-(alpha-Hydroxyethyl)thiamine diphosphate + CO2 (R00014, EC 1.2.4.1). Catalysed by pyruvate dehydrogenase E1 component subunit alpha: RradSPS_0481; pyruvate dehydrogenase E1 component subunit beta: RradSPS_0482.
2. 2-(alpha-Hydroxyethyl)thiamine diphosphate + Enzyme N6-(lipoyl)lysine <=> [Dihydrolipoyllysine-residue acetyltransferase] S-acetyldihydrolipoyllysine + Thiamin diphosphate (R03270, EC 1.2.4.1). Catalysed by pyruvate dehydrogenase E1 component subunit alpha: RradSPS_0481; pyruvate dehydrogenase E1 component subunit beta: RradSPS_0482.
3. [Dihydrolipoyllysine-residue acetyltransferase] S-acetyldihydrolipoyllysine <=> Acetyl-CoA + Enzyme N6-(dihydrolipoyl)lysine. Acetyl-CoA + Enzyme N6-(dihydrolipoyl)lysine <=> CoA + [Dihydrolipoyllysine-residue acetyltransferase] S-acetyldihydrolipoyllysine (R02569, EC 2.3.1.12). Catalysed by pyruvate dehydrogenase E2 component (dihydrolipoyllysine-residue acetyltransferase): RradSPS_0483, RradSPS_0579, RradSPS_1649, RradSPS_2476.
* Alternative to steps 1-3: Pyruvate => Acetyl-CoA. Pyruvate + CoA + NAD+ <=> Acetyl-CoA + CO2 + NADH + H+ (R00209, EC 1.2.1.104). Catalysed by pyruvate dehydrogenase E1 component subunit alpha: RradSPS_0481; pyruvate dehydrogenase E1 component subunit beta: RradSPS_0482; dihydrolipoyl dehydrogenase: RradSPS_0395; pyruvate dehydrogenase E2 component (dihydrolipoyllysine-residue acetyltransferase): RradSPS_0483, RradSPS_0579, RradSPS_1649, RradSPS_2476.
4. Enzyme N6-(dihydrolipoyl)lysine <=> Enzyme N6-(lipoyl)lysine. Enzyme N6-(dihydrolipoyl)lysine + NAD+ <=> Enzyme N6-(lipoyl)lysine + NADH + H+ (R07618, EC 1.8.1.4). Catalysed by dihydrolipoyl dehydrogenase: RradSPS_0395.

## Reaction sequence 3
1. Acetyl-CoA + Oxaloacetate <=> Citrate. Reaction R00351 (RradSPS_1617), as in step 1 of reaction sequence 1.
2. Citrate <=> Isocitrate. Reaction R01325 (RradSPS_2228), as in step 2 of reaction sequence 1. Then: Reaction R01900 (RradSPS_2228), as in step 2 of reaction sequence 1. Alternatively: Reaction R01324 (RradSPS_2228), as in step 2 of reaction sequence 1.
3. Isocitrate <=> 2-Oxoglutarate. Reaction R00709 (RradSPS_1271, RradSPS_1858), as in step 3 of reaction sequence 1.
4. 2-Oxoglutarate + Enzyme N6-(lipoyl)lysine => [Dihydrolipoyllysine-residue succinyltransferase] S-succinyldihydrolipoyllysine. 2-Oxoglutarate + Thiamin diphosphate <=> 3-Carboxy-1-hydroxypropyl-ThPP + CO2 (R00621, EC 1.2.4.2). Catalysed by 2-oxoglutarate dehydrogenase E1 component: RradSPS_0417. Then: 3-Carboxy-1-hydroxypropyl-ThPP + Enzyme N6-(lipoyl)lysine <=> [Dihydrolipoyllysine-residue succinyltransferase] S-succinyldihydrolipoyllysine + Thiamin diphosphate (R03316, EC 1.2.4.2). Catalysed by 2-oxoglutarate dehydrogenase E1 component: RradSPS_0417. Alternatively: 2-Oxoglutarate + Enzyme N6-(lipoyl)lysine <=> [Dihydrolipoyllysine-residue succinyltransferase] S-succinyldihydrolipoyllysine + CO2 (R01700, EC 1.2.4.2). Catalysed by 2-oxoglutarate dehydrogenase E1 component: RradSPS_0417.
5. [Dihydrolipoyllysine-residue succinyltransferase] S-succinyldihydrolipoyllysine <=> Succinyl-CoA + Enzyme N6-(dihydrolipoyl)lysine. Succinyl-CoA + Enzyme N6-(dihydrolipoyl)lysine <=> CoA + [Dihydrolipoyllysine-residue succinyltransferase] S-succinyldihydrolipoyllysine (R02570, EC 2.3.1.61). Catalysed by 2-oxoglutarate dehydrogenase E2 component (dihydrolipoamide succinyltransferase): RradSPS_0418.
6. Enzyme N6-(dihydrolipoyl)lysine <=> Enzyme N6-(lipoyl)lysine. Reaction R07618 (RradSPS_0395), as in step 4 of reaction sequence 2.
7. Succinyl-CoA <=> Succinate. ATP + Succinate + CoA <=> ADP + Orthophosphate + Succinyl-CoA (R00405, EC 6.2.1.5). Catalysed by succinyl-CoA synthetase alpha subunit: RradSPS_1251; succinyl-CoA synthetase beta subunit: RradSPS_1252.
8. Succinate <=> Fumarate. Quinone + Succinate <=> Hydroquinone + Fumarate (R02164, EC 1.3.5.1). Catalysed by succinate dehydrogenase flavoprotein subunit: RradSPS_0013; succinate dehydrogenase iron-sulfur subunit: RradSPS_0014.
9. Fumarate <=> (S)-Malate. (S)-Malate <=> Fumarate + H2O (R01082, EC 4.2.1.2). Catalysed by fumarate hydratase subunit alpha: RradSPS_2192; fumarate hydratase subunit beta: RradSPS_2193; fumarate hydratase, class II: RradSPS_2283.
10. (S)-Malate <=> Oxaloacetate. (S)-Malate + NAD+ <=> Oxaloacetate + NADH + H+ (R00342, EC 1.1.1.37). Catalysed by malate dehydrogenase: RradSPS_1262.

## Further reactions
* Oxaloacetate => Phosphoenolpyruvate. ATP + Oxaloacetate <=> ADP + Phosphoenolpyruvate + CO2 (R00341, EC 4.1.1.49). Catalysed by phosphoenolpyruvate carboxykinase (ATP): RradSPS_2185.
* Pyruvate => Oxaloacetate. ATP + Pyruvate + HCO3- <=> ADP + Orthophosphate + Oxaloacetate (R00344, EC 6.4.1.1). Catalysed by pyruvate carboxylase: RradSPS_2187.

The pathway described above: Citrate cycle (TCA cycle) - Rubrobacter radiotolerans
KEGG pathway rrd00020
Class: Metabolism > Carbohydrate metabolism

## Modules complete in this genome
* Citrate cycle, first carbon oxidation, oxaloacetate => 2-oxoglutarate (M00010)
* Gluconeogenesis, oxaloacetate => fructose-6P (M00003)
* Pyruvate oxidation, pyruvate => acetyl-CoA (M00307)
